Af_c (haecon-GEM): Purine metabolism
Organism: Haemonchus contortus
8 reactions and 14 genes.

reaction | equation | compartment | EC | gene rule | PMID
MAR04002: ATP:AMP phosphotransferase | AMP + ATP => 2 ADP | cytosol | 2.7.4.3 | V3C99_002203 or V3C99_006326 or V3C99_012451 or V3C99_013668 or V3C99_013669 or V3C99_013678 or V3C99_018843 | -
MAR04004: ATP:AMP phosphotransferase | AMP + ATP => 2 ADP | mitochondria | 2.7.4.3 | V3C99_002203 or V3C99_006326 or V3C99_012451 or V3C99_013668 or V3C99_013669 or V3C99_013678 or V3C99_018843 | -
MAR04080: AMP aminohydrolase | AMP + H2O => IMP + NH3 | cytosol | 3.5.4.17, 3.5.4.6 | V3C99_014882 | -
MAR04135: ATP:GMP phosphotransferase | ATP + GMP => ADP + GDP | mitochondria | 2.7.4.8 | V3C99_006308 | -
MAR04453: Xanthosine-5'-phosphate:ammonia ligase (AMP-forming) | ATP + NH3 + xanthosine-5-phosphate => AMP + GMP + H+ + PPi | cytosol | 6.3.4.1 | V3C99_013359 | -
MAR04574: inosine:phosphate alpha-D-ribosyltransferase | inosine + Pi <=> hypoxanthine + ribose-1-phosphate | cytosol | 2.4.2.1 | V3C99_008499 | -
MAR04611: 2'-deoxyadenosine 5'-triphosphate:oxydized-thioredoxin 2'-oxidoreductase | ATP + thioredoxin => dATP + H2O + oxidized thioredoxin | cytosol | 1.17.4.1 | (V3C99_000041 and V3C99_001910 and V3C99_014447) or (V3C99_000041 and V3C99_001910) | -
MAR04614: 2'-deoxyguanosine 5'-triphosphate:oxydized-thioredoxin 2'-oxidoreductase | GTP + thioredoxin => dGTP + H2O + oxidized thioredoxin | cytosol | 1.17.4.1 | (V3C99_000041 and V3C99_001910 and V3C99_014447) or (V3C99_000041 and V3C99_001910) | -